Two-component system - Pediococcus siamensis
KEGG pathway psis02020
Organism: Pediococcus siamensis (Prokaryotes > Bacteria > Bacilli > Pediococcus)
Projected from a reference pathway through KEGG orthologs, so not all of it need apply to this organism.
Only part of this genome's gene assignments is listed here.
Class: Environmental Information Processing > Signal transduction

[Genes]
* wecB (ACLJJ6_06290): UDP-N-acetylglucosamine 2-epimerase (non-hydrolysing) [K01791; EC 5.1.3.14]
* dnaA (ACLJJ6_10100): chromosomal replication initiator protein [K02313]
* rpoN (ACLJJ6_07245): RNA polymerase sigma-54 factor [K03092]
* dltA (ACLJJ6_03365): D-alanine--poly(phosphoribitol) ligase subunit 1 [K03367; EC 6.1.1.13]
* dltD (ACLJJ6_03380): D-alanine transfer protein [K03740]
* dltC (ACLJJ6_03375): D-alanine--poly(phosphoribitol) ligase subunit 2 [K14188; EC 6.1.1.13]
